MapMan bin: Protein homeostasis > ubiquitin-proteasome system > ubiquitin-fold protein conjugation > Cullin-based ubiquitylation complexes > CUL4-DDB1 E3 ubiquitin ligase complexes > substrate adaptor activities > substrate adaptor (ASG2)
Species: Cenchrus purpureus
Database: MapMan bin assignment (PLAZA 5.0)
Identifier: 19.2.2.8.3.4.3
Parent bin: Protein homeostasis > ubiquitin-proteasome system > ubiquitin-fold protein conjugation > Cullin-based ubiquitylation complexes > CUL4-DDB1 E3 ubiquitin ligase complexes > substrate adaptor activities

Genes assigned to this bin (2):
- GWHGAORA054829
- GWHGAORA026496
